One subsystem of phaeogem Pylaiella littoralis, a genome-scale metabolic model of Pylaiella littoralis: 3 reactions and 17 genes.

1. acyl-CoA oxidase (octadecanoyl-CoA), peroxisomal
   a 2,3,4-saturated fatty acyl CoA + dioxygen → a (2E)-2-enoyl-CoA + hydrogen peroxide  (cytosol)
   Genes: (P_littoralis_Contig307_23_2) or (P_littoralis_Contig34_12_4)

2. enoyl-CoA hydratase
   a (2E)-2-enoyl-CoA + H2O → a 2,3,4-saturated (3S)-3-hydroxyacyl-CoA  (cytosol)
   Genes: (P_littoralis_Contig94_32_2) or (P_littoralis_Contig29_184_2) or (P_littoralis_Contig308_5_4) or (P_littoralis_Contig71_86_3) or (P_littoralis_Contig209_10_1) or (P_littoralis_Contig32_173_1) or (P_littoralis_Contig205_56_2) or (P_littoralis_Contig1406_4_1) or (P_littoralis_Contig289_44_2)

3. 3-hydroxyacyl-CoA dehydrogenase
   a 2,3,4-saturated (3S)-3-hydroxyacyl-CoA + NAD+ → a 2,3,4-saturated 3-oxoacyl-CoA + NADH + H+  (cytosol)
   Genes: (P_littoralis_Contig702_24_3) or (P_littoralis_Contig32_173_1) or (P_littoralis_Contig133_62_2) or (P_littoralis_Contig308_5_4) or (P_littoralis_Contig209_10_1) or (P_littoralis_Contig5_172_3) or (P_littoralis_Contig20_203_1) or (P_littoralis_Contig133_61_1) or (P_littoralis_Contig289_44_2) or (P_littoralis_Contig1406_4_1) or (P_littoralis_Contig2_61_1) or (P_littoralis_Contig1406_4_1 and P_littoralis_Contig133_62_2)

Subsystem: methyl ketone biosynthesis (engineered)